Clusters of the STRING functional association network
Organism: Ornithorhynchus anatinus

Histone deacetylase domain: HDAC8, HDAC11, HDAC4, HDAC6, HDAC10, HDAC1-2
ESC/E(Z) complex: EZH2, PHF19, SUZ12, F7FQS6_ORNAN, EED, JARID2, F7ANW1_ORNAN, MTF2, F6ZS20_ORNAN, AEBP2
ESC/E(Z) complex: EZH2, SUZ12, EED, JARID2, AEBP2
Set1C/COMPASS complex, and Histone H3-K4 monomethylation: F6VD83_ORNAN, F7F7T3_ORNAN, WSB2, F7GEZ5_ORNAN, WDR5B, DPY30, LOC100093154-11, POC1B, ASTE1, F7E9G5_ORNAN, F7A1M3_ORNAN, ASH2L, F6S6D4_ORNAN, F7A1T9_ORNAN, RBBP5, F6WFK6_ORNAN, CXXC1, KMT2A, POC1A, KMT2B, K7ED38_ORNAN, CXXC1-2, K7EH57_ORNAN
Set1C/COMPASS complex, and Histone H3-K4 monomethylation: F6VD83_ORNAN, F7F7T3_ORNAN, WSB2, WDR5B, DPY30, F7E9G5_ORNAN, F7A1M3_ORNAN, ASH2L, F6S6D4_ORNAN, F7A1T9_ORNAN, RBBP5, CXXC1, POC1A, KMT2B, K7ED38_ORNAN, CXXC1-2, K7EH57_ORNAN
Set1C/COMPASS complex, and Histone H3-K4 monomethylation: F6VD83_ORNAN, WSB2, WDR5B, DPY30, F7A1M3_ORNAN, ASH2L, F6S6D4_ORNAN, RBBP5, CXXC1, KMT2B, K7ED38_ORNAN
Set1C/COMPASS complex: WDR5B, DPY30, ASH2L, RBBP5, CXXC1
Mixed, incl. Histone methyltransferase activity (H4-K20 specific), and SAM domain binding: KMT2C, SMYD2, F6X9U3_ORNAN, KMT5A, H4C6, KMT5B, CAMKMT
Domain in histone families 1 and 5: HP1BP3, H1-10, F7GEG1_ORNAN, F7BWA7_ORNAN, HMGB2
Mixed, incl. ISWI-type complex, and BRK domain superfamily: SMARCA1, CHD1L, DDX21, CHD7, F6R437_ORNAN, F6X7D5_ORNAN, WDSUB1, BAZ2B, BPTF, DEK, CHD8, F6T099_ORNAN, BAZ1B, SMARCA5, BAZ1A, CHD6, F6VV21_ORNAN, PPA2, CHRAC1, K7E8P5_ORNAN, K7E9Z0_ORNAN, K7EBR7_ORNAN, K7EC25_ORNAN, K7EFF7_ORNAN, K7EH38_ORNAN
Mixed, incl. ISWI-type complex, and Right ventricular compact myocardium morphogenesis: SMARCA1, CHD1L, DDX21, CHD7, F6R437_ORNAN, F6X7D5_ORNAN, BPTF, DEK, CHD8, F6T099_ORNAN, BAZ1B, SMARCA5, BAZ1A, F6VV21_ORNAN, PPA2, CHRAC1, K7E9Z0_ORNAN, K7EC25_ORNAN, K7EFF7_ORNAN, K7EH38_ORNAN
WICH complex, and CHRAC: CHD1L, DDX21, F6X7D5_ORNAN, DEK, BAZ1B, SMARCA5, BAZ1A, F6VV21_ORNAN, CHRAC1, K7EFF7_ORNAN
WICH complex: CHD1L, F6X7D5_ORNAN, BAZ1B, F6VV21_ORNAN, K7EFF7_ORNAN
Mixed, incl. Right ventricular compact myocardium morphogenesis, and Prepulse inhibition: CHD7, F6R437_ORNAN, CHD8, F6T099_ORNAN, K7E9Z0_ORNAN, K7EC25_ORNAN, K7EH38_ORNAN
HDACs deacetylate histones, and Histone deacetylation: HDAC1, F6Z6X1_ORNAN, MBD2, CHD5, F7FEY9_ORNAN, ZNF217, HDAC2, MBD3, F7GEE3_ORNAN, RBBP7, KDM1A, MTA3, MTA1, MBD4, SAP30L, PHF21A, GATAD2A, F7E9I0_ORNAN, RCOR3, CIR1, PHF12, TBL1XR1, TBL1X, HMG20A, F6YYI7_ORNAN, SIN3A, MECP2, MTA2, SAP30, F7AUH5_ORNAN, ARID4A, F6S3R5_ORNAN, CDK2AP1, SIN3B, HMG20B, F7E2P8_ORNAN, BRMS1L, KMT2E, ING1, F7ENN8_ORNAN, F7ECQ4_ORNAN, F6STF9_ORNAN, ARID4B, F7ACM8_ORNAN, K7E6P8_ORNAN, K7E713_ORNAN, CHD2, K7E9U6_ORNAN, K7EDA3_ORNAN, NCOR2-2, K7EEA5_ORNAN, CHD3, K7EF85_ORNAN, K7EG33_ORNAN, K7EG70_ORNAN, K7EGC1_ORNAN, K7EH69_ORNAN, K7EHR1_ORNAN, RCOR2
HDACs deacetylate histones, and Histone deacetylase activity: HDAC1, F6Z6X1_ORNAN, MBD2, CHD5, F7FEY9_ORNAN, ZNF217, HDAC2, MBD3, F7GEE3_ORNAN, RBBP7, KDM1A, MTA3, MTA1, MBD4, SAP30L, PHF21A, GATAD2A, F7E9I0_ORNAN, RCOR3, CIR1, PHF12, HMG20A, F6YYI7_ORNAN, SIN3A, MTA2, SAP30, ARID4A, F6S3R5_ORNAN, CDK2AP1, SIN3B, HMG20B, F7E2P8_ORNAN, BRMS1L, ING1, F7ENN8_ORNAN, F6STF9_ORNAN, ARID4B, F7ACM8_ORNAN, K7E6P8_ORNAN, K7E713_ORNAN, K7E9U6_ORNAN, K7EDA3_ORNAN, NCOR2-2, K7EEA5_ORNAN, CHD3, K7EF85_ORNAN, K7EG33_ORNAN, K7EG70_ORNAN, K7EGC1_ORNAN, K7EH69_ORNAN, K7EHR1_ORNAN, RCOR2
HDACs deacetylate histones, and Histone deacetylase activity: HDAC1, F6Z6X1_ORNAN, MBD2, CHD5, F7FEY9_ORNAN, HDAC2, MBD3, F7GEE3_ORNAN, RBBP7, MTA3, MTA1, MBD4, SAP30L, GATAD2A, F7E9I0_ORNAN, CIR1, PHF12, SIN3A, MTA2, SAP30, ARID4A, F6S3R5_ORNAN, CDK2AP1, SIN3B, BRMS1L, ING1, F7ENN8_ORNAN, F6STF9_ORNAN, ARID4B, F7ACM8_ORNAN, K7E6P8_ORNAN, K7E713_ORNAN, K7E9U6_ORNAN, K7EDA3_ORNAN, NCOR2-2, K7EEA5_ORNAN, CHD3, K7EF85_ORNAN, K7EG33_ORNAN, K7EG70_ORNAN, K7EGC1_ORNAN, K7EHR1_ORNAN
Mixed, incl. Sin3-type complex, and Histone deacetylase activity: HDAC1, F6Z6X1_ORNAN, F7FEY9_ORNAN, HDAC2, RBBP7, SAP30L, F7E9I0_ORNAN, CIR1, PHF12, SIN3A, SAP30, ARID4A, F6S3R5_ORNAN, SIN3B, BRMS1L, ING1, ARID4B, F7ACM8_ORNAN, NCOR2-2, K7EF85_ORNAN, K7EGC1_ORNAN
Mixed, incl. Sin3-type complex, and Establishment of Sertoli cell barrier: HDAC1, F6Z6X1_ORNAN, F7FEY9_ORNAN, RBBP7, SAP30L, F7E9I0_ORNAN, PHF12, SIN3A, ARID4A, F6S3R5_ORNAN, SIN3B, BRMS1L, ING1, ARID4B, F7ACM8_ORNAN, K7EGC1_ORNAN
Sin3-type complex, and Establishment of Sertoli cell barrier: HDAC1, F6Z6X1_ORNAN, RBBP7, SAP30L, PHF12, SIN3A, ARID4A, F6S3R5_ORNAN, SIN3B, BRMS1L, ARID4B
Sin3-type complex, and Histone-binding protein RBBP4, N-terminal: HDAC1, RBBP7, ARID4A, SIN3B, BRMS1L, ARID4B
NuRD complex, and Methyl-CpG binding protein 2/3, C-terminal domain: MBD2, CHD5, MBD3, MTA3, MTA1, GATAD2A, MTA2, CDK2AP1, F7ENN8_ORNAN, F6STF9_ORNAN, K7E6P8_ORNAN, K7E713_ORNAN, K7E9U6_ORNAN, K7EDA3_ORNAN, CHD3, K7EG33_ORNAN, K7EG70_ORNAN, K7EHR1_ORNAN
NuRD complex, and Methyl-CpG binding protein 2/3, C-terminal domain: MBD2, CHD5, MBD3, MTA3, MTA1, GATAD2A, MTA2, CDK2AP1, F7ENN8_ORNAN, K7E713_ORNAN, K7EDA3_ORNAN, K7EG33_ORNAN
CHD, N-terminal, and Metastasis-associated protein MTA1, R1 domain: CHD5, MTA1, GATAD2A, MTA2, F7ENN8_ORNAN
HDACs deacetylate histones: ZNF217, KDM1A, PHF21A, RCOR3, HMG20A, F6YYI7_ORNAN, HMG20B, F7E2P8_ORNAN, K7EH69_ORNAN, RCOR2
Mixed, incl. Histone H3-di/monomethyl-lysine-4 FAD-dependent demethylase activity, and Histone H4 deacetylation: KDM1A, PHF21A, HMG20A, HMG20B, F7E2P8_ORNAN
Noc4p-Nop14p complex, and Ribosomal protein S1-like RNA-binding domain: RRP12, F7FD51_ORNAN, F7BPJ5_ORNAN, K7E7I8_ORNAN, K7EB99_ORNAN
F-box-like/WD repeat-containing protein Ebi-like, and Set3 complex: TBL1XR1, TBL1X, MECP2, KMT2E, F7ECQ4_ORNAN
Mixed, incl. Histone H2A acetylation, and H3 histone acetyltransferase complex: BRDT, KAT6A, F6YIX9_ORNAN, F6XG06_ORNAN, F7F9I4_ORNAN, BRPF3-2, MEAF6, BRPF3, F7B6D4_ORNAN, F6UBJ0_ORNAN, BRD3, NSD3, BRD1, DMAP1, OGFR, MRGBP, HELLS, ING3, KAT6B, YEATS4, EPC1, EPC2, F6R2R1_ORNAN, EP400, JADE3, F7C3A1_ORNAN, BRD4, RUVBL1, BEGAIN, JADE2, F7D6M4_ORNAN, JMJD6, F7FI15_ORNAN, ING5, SAMD13, MORF4L1, KAT8, F7EVR4_ORNAN, SRCAP, K7E6T2_ORNAN, K7E7X9_ORNAN, K7E8W5_ORNAN, K7EA20_ORNAN, K7EAI8_ORNAN, K7EAP7_ORNAN, K7ECF5_ORNAN, K7ED17_ORNAN, K7EDJ4_ORNAN, ACTR6, K7EEE2_ORNAN, K7EEN2_ORNAN, K7EH82_ORNAN, RUVBL2
Mixed, incl. Swr1 complex, and H3 histone acetyltransferase complex: KAT6A, F6YIX9_ORNAN, F6XG06_ORNAN, BRPF3-2, MEAF6, BRPF3, F7B6D4_ORNAN, F6UBJ0_ORNAN, BRD1, DMAP1, OGFR, MRGBP, HELLS, ING3, KAT6B, YEATS4, EPC1, EPC2, F6R2R1_ORNAN, EP400, JADE3, F7C3A1_ORNAN, RUVBL1, BEGAIN, JADE2, F7D6M4_ORNAN, F7FI15_ORNAN, ING5, SAMD13, MORF4L1, KAT8, F7EVR4_ORNAN, SRCAP, K7E6T2_ORNAN, K7E7X9_ORNAN, K7E8W5_ORNAN, K7EA20_ORNAN, K7EAI8_ORNAN, K7ECF5_ORNAN, K7ED17_ORNAN, K7EDJ4_ORNAN, ACTR6, K7EEE2_ORNAN, K7EH82_ORNAN, RUVBL2
Swr1 complex, and Histone H2A acetylation: F6YIX9_ORNAN, MEAF6, F6UBJ0_ORNAN, DMAP1, OGFR, MRGBP, HELLS, ING3, YEATS4, EPC1, EPC2, F6R2R1_ORNAN, EP400, F7C3A1_ORNAN, RUVBL1, BEGAIN, F7D6M4_ORNAN, SAMD13, MORF4L1, KAT8, F7EVR4_ORNAN, SRCAP, K7E6T2_ORNAN, K7E7X9_ORNAN, K7E8W5_ORNAN, K7EA20_ORNAN, K7EAI8_ORNAN, K7ECF5_ORNAN, K7ED17_ORNAN, K7EDJ4_ORNAN, ACTR6, K7EEE2_ORNAN, K7EH82_ORNAN, RUVBL2
Histone H2A acetylation, and Swr1 complex: F6YIX9_ORNAN, MEAF6, DMAP1, OGFR, MRGBP, ING3, YEATS4, EPC1, EPC2, F6R2R1_ORNAN, EP400, F7C3A1_ORNAN, RUVBL1, F7D6M4_ORNAN, MORF4L1, KAT8, F7EVR4_ORNAN, K7E6T2_ORNAN, K7E7X9_ORNAN, K7E8W5_ORNAN, K7EAI8_ORNAN, K7ECF5_ORNAN, K7ED17_ORNAN, K7EDJ4_ORNAN, ACTR6, K7EEE2_ORNAN, K7EH82_ORNAN, RUVBL2
Histone H2A acetylation: F6YIX9_ORNAN, MEAF6, DMAP1, MRGBP, ING3, YEATS4, EPC1, EPC2, EP400, MORF4L1, F7EVR4_ORNAN, K7E7X9_ORNAN, K7ECF5_ORNAN, K7ED17_ORNAN, K7EEE2_ORNAN, K7EH82_ORNAN
Histone H2A acetylation: MEAF6, DMAP1, MRGBP, ING3, YEATS4, EPC1, EPC2, MORF4L1, K7E7X9_ORNAN, K7ED17_ORNAN, K7EEE2_ORNAN
Histone H2A acetylation: MEAF6, DMAP1, MRGBP, YEATS4, EPC1
Swr1 complex: F7C3A1_ORNAN, RUVBL1, K7EAI8_ORNAN, K7EDJ4_ORNAN, RUVBL2
MOZ/MORF histone acetyltransferase complex: KAT6A, BRPF3-2, BRPF3, BRD1, KAT6B, F7FI15_ORNAN, ING5
NET domain, and Transcription regulator activator activity: BRDT, BRD3, NSD3, BRD4, JMJD6, K7EEN2_ORNAN
Nucleosome assembly protein (NAP), and Leucine Rich repeats (2 copies): SET, ANP32E, NAP1L1, H2AZ2, F6Y1P7_ORNAN
Mixed, incl. Regulation of stem cell division, and Negative regulation of axon regeneration: F7FBE6_ORNAN, SMYD4, RTN4RL1, SMYD3, F6RMU9_ORNAN
